One subsystem of EMBL GEMs Rickettsia felis URRWXCal2 URRWXCal2 California 2, a genome-scale metabolic model of Rickettsia felis URRWXCal2 URRWXCal2 California 2: 27 reactions and 8 genes.
The model file names no subsystems; reactions are grouped by the subsystem or pathway that their identifiers have in BiGG, VMH, KEGG or MetaCyc, so a group may be only a fragment of its pathway.

1. Acetoacetate transport via proton symport
   Acetoacetate [extracellular space] + H+ [extracellular space] <-> Acetoacetate [cytosol] + H+ [cytosol]

2. Acetaldehyde reversible transport
   Acetaldehyde [extracellular space] <-> Acetaldehyde [cytosol]
   Genes: none (spontaneous)

3. N-acetylneuraminate proton symport
   N-Acetylneuraminate [extracellular space] + H+ [extracellular space] -> N-Acetylneuraminate [cytosol] + H+ [cytosol]
   Genes: WP_011271649.1

4. D arabinose reversible transport
   D Arabinose [extracellular space] <-> D Arabinose [cytosol]

5. L arganine reversible transport via proton symport
   L-Arginine [extracellular space] + H+ [extracellular space] -> L-Arginine [cytosol] + H+ [cytosol]
   Genes: WP_011270829.1

6. Benzoate transport (diffusion)
   Benzoate [extracellular space] <-> Benzoate [cytosol]
   Genes: none (spontaneous)

7. CO2 transporter via diffusion
   CO2 [extracellular space] <-> CO2 [cytosol]
   Genes: none (spontaneous)

8. Ethanolamine transport via diffusion  extracellular
   Ethanolamine [extracellular space] <-> Ethanolamine [cytosol]

9. Ethanol reversible transport
   Ethanol [extracellular space] <-> Ethanol [cytosol]

10. H2O transport via diffusion
   H2O [extracellular space] <-> H2O [cytosol]
   Genes: none (spontaneous)

11. H2St
   Hydrogen sulfide [extracellular space] <-> Hydrogen sulfide [cytosol]
   Genes: none (spontaneous)

12. Hypoxanthine transport
   Hypoxanthine [extracellular space] <-> Hypoxanthine [cytosol]

13. Potassium reversible transport  via proton symport
   H+ [extracellular space] + Potassium [extracellular space] -> H+ [cytosol] + Potassium [cytosol]
   Genes: WP_011271583.1

14. Methanol diffusion
   Methanol [extracellular space] <-> Methanol [cytosol]

15. L methionine reversible transport via proton symport
   H+ [extracellular space] + L-Methionine [extracellular space] <-> H+ [cytosol] + L-Methionine [cytosol]

16. Sodium proton antiporter  HNA is 11
   Sodium [cytosol] + H+ [extracellular space] -> H+ [cytosol] + Sodium [extracellular space]
   Genes: WP_011270793.1

17. Ammonia reversible transport
   Ammonium [extracellular space] <-> Ammonium [cytosol]
   Genes: none (spontaneous)

18. NMN permease
   NMN [extracellular space] -> NMN [cytosol]

19. O2 transport  diffusion
   O2 [extracellular space] <-> O2 [cytosol]
   Genes: none (spontaneous)

20. Pantothenate reversible transport via proton symport
   H+ [extracellular space] + (R)-Pantothenate [extracellular space] <-> H+ [cytosol] + (R)-Pantothenate [cytosol]

21. Pantothenate sodium symporter
   Sodium [extracellular space] + (R)-Pantothenate [extracellular space] <-> Sodium [cytosol] + (R)-Pantothenate [cytosol]
   Genes: WP_011271232.1

22. L proline reversible transport via proton symport
   H+ [extracellular space] + L-Proline [extracellular space] <-> H+ [cytosol] + L-Proline [cytosol]
   Genes: WP_011271292.1 or WP_011271649.1

23. Na+/Proline-L symporter
   Sodium [extracellular space] + L-Proline [extracellular space] -> Sodium [cytosol] + L-Proline [cytosol]
   Genes: WP_011271232.1

24. Spermidine transport out via proton antiport
   Spermidine [cytosol] + H+ [extracellular space] -> H+ [cytosol] + Spermidine [extracellular space]
   Genes: WP_011270564.1

25. Succinate transport via proton symport
   H+ [extracellular space] + Succinate [extracellular space] <-> H+ [cytosol] + Succinate [cytosol]
   Genes: WP_011271407.1

26. Thiamine transport in via proton symport
   H+ [extracellular space] + Thiamin [extracellular space] -> H+ [cytosol] + Thiamin [cytosol]

27. Uridine transport in via proton symport
   H+ [extracellular space] + Uridine [extracellular space] -> H+ [cytosol] + Uridine [cytosol]

Genes: WP_011271649.1, WP_011270829.1, WP_011271583.1, WP_011270793.1, WP_011271232.1, WP_011271292.1, WP_011270564.1, WP_011271407.1

Subsystem: Transport, extracellular